Protoheme biosynthesis in Rubellimicrobium thermophilum DSM 16684

Class: Porphyrin-containing compound metabolism. Proteins placed by automatic annotation (unreviewed entries).

Sub-pathway: protoheme from protoporphyrin-IX
Step 1 of 1: protoporphyrin ferrochelatase (EC 4.98.1.1); coproporphyrin ferrochelatase (EC 4.99.1.9). Genes: hemH (ruthe_02315, S9QSH8)
  heme b + 2 H(+) = protoporphyrin IX + Fe(2+) [RHEA:22584]
  Fe-coproporphyrin III + 2 H(+) = coproporphyrin III + Fe(2+) [RHEA:49572]
